Oxidative phosphorylation - Corallococcus coralloides
KEGG pathway ccx00190
Organism: Corallococcus coralloides (Prokaryotes > Bacteria > Myxococcota > Corallococcus)
Projected from a reference pathway through KEGG orthologs, so not all of it need apply to this organism.
Class: Metabolism > Energy metabolism

Reactions
Succinate + Quinone => Fumarate + Hydroquinone. Quinone + Succinate <=> Hydroquinone + Fumarate (R02164, EC 1.3.5.1). Catalysed by succinate dehydrogenase flavoprotein subunit: sdhA (COCOR_04501); succinate dehydrogenase iron-sulfur subunit: sdhB (COCOR_04500); succinate dehydrogenase cytochrome b subunit: sdhC (COCOR_01013).
Ubiquinone + NADH + H+ => Ubiquinol + NAD+. Ubiquinone + NADH + H+ + 4 H+ <=> Ubiquinol + NAD+ + 4 H+ (R11945, EC 7.1.1.2). Catalysed by NADH-quinone oxidoreductase subunit A: nuoA (COCOR_05304); NADH-quinone oxidoreductase subunit B: nuoB (COCOR_05305); NADH-quinone oxidoreductase subunit C: nuoC (COCOR_05309); NADH-quinone oxidoreductase subunit D: nuoD (COCOR_05310); NADH-quinone oxidoreductase subunit E: nuoE (COCOR_01025); NADH-quinone oxidoreductase subunit F: nuoF2 (COCOR_01024); NADH-quinone oxidoreductase subunit G: nuoG (COCOR_05311); NADH-quinone oxidoreductase subunit H: nuoH (COCOR_05312); NADH-quinone oxidoreductase subunit I: nuoI (COCOR_05313); NADH-quinone oxidoreductase subunit J: ndhG (COCOR_01023); NADH-quinone oxidoreductase subunit K: nuoK (COCOR_01022); NADH-quinone oxidoreductase subunit L: nuoL (COCOR_01021); NADH-quinone oxidoreductase subunit M: nqo13 (COCOR_01020); NADH-quinone oxidoreductase subunit N: nuoN (COCOR_01019).

Other genes on the map
yumB (COCOR_00473): NADH dehydrogenase [K03885; EC 1.6.5.9]
yumB1 (COCOR_00573): NADH dehydrogenase [K03885; EC 1.6.5.9]
ndh2 (COCOR_01344): putative NADH dehydrogenase [K03885; EC 1.6.5.9]
ctaB (COCOR_02250): protoheme IX farnesyltransferase [K02257; EC 2.5.1.141]
COCOR_06616: putative cytochrome c oxidase subunit IV [K02277; EC 7.1.1.9]
COCOR_08008: putative cytochrome c oxidase subunit IV [K02277; EC 7.1.1.9]
coxC (COCOR_06615): cytochrome c oxidase subunit III [K02276; EC 7.1.1.9]
coxC1 (COCOR_08009): cytochrome c oxidase subunit III [K02276; EC 7.1.1.9]
ctaD (COCOR_06614): cytochrome c oxidase subunit I [K02274; EC 7.1.1.9]
coxN (COCOR_07978): alternative cytochrome c oxidase subunit 1 [K02274; EC 7.1.1.9]
ctaD1 (COCOR_08010): cytochrome c oxidase subunit I [K02274; EC 7.1.1.9]
coxB (COCOR_06613): cytochrome c oxidase subunit II [K02275; EC 7.1.1.9]
coxM (COCOR_07979): alternative cytochrome c oxidase subunit 2 [K02275; EC 7.1.1.9]
coxB1 (COCOR_08011): cytochrome c oxidase subunit II [K02275; EC 7.1.1.9]
ctaA (COCOR_00518): cytochrome oxidase assembly protein [K02259; EC 1.17.99.9]
cydA (COCOR_07495): cytochrome d ubiquinol oxidase subunit I [K00425; EC 7.1.1.7]
cydB (COCOR_07494): cytochrome d ubiquinol oxidase subunit II [K00426; EC 7.1.1.7]
COCOR_00968: hypothetical protein [K08738]
atpA (COCOR_00377): F0F1 ATP synthase subunit alpha [K02111; EC 7.1.2.2, 7.2.2.1]
atpD (COCOR_07502): F0F1 ATP synthase subunit beta [K02112; EC 7.1.2.2, 7.2.2.1]
atpG (COCOR_07503): F0F1 ATP synthase subunit gamma [K02115]
atpH (COCOR_00379): F0F1 ATP synthase subunit delta [K02113]
atpC (COCOR_07500): F0F1 ATP synthase subunit epsilon [K02114]
atpB (COCOR_07603): ATP synthase F0 subunit A [K02108]
atpF (COCOR_07601): ATP synthase F0 subunit B [K02109]
atpE (COCOR_07602): ATP synthase F0 subunit C [K02110]
ppa1 (COCOR_00749): inorganic pyrophosphatase [K01507; EC 3.6.1.1]
COCOR_05609: PPase family protein [K01507; EC 3.6.1.1]
ppa (COCOR_06070): inorganic pyrophosphatase [K01507; EC 3.6.1.1]
ppk (COCOR_00055): polyphosphate kinase [K00937; EC 2.7.4.1]
COCOR_01447: polyphosphate kinase 2 [K22468; EC 2.7.4.34]

Modules complete in this genome
NADH:quinone oxidoreductase, prokaryotes (M00144)
Cytochrome c oxidase, prokaryotes (M00155)
F-type ATPase, prokaryotes and chloroplasts (M00157)
